EMBL GEMs Corynebacterium appendicis CIP 107643 DSM 44531: Pyruvate metabolism
Organism: Corynebacterium appendicis CIP 107643 DSM 44531
8 reactions and 5 genes.
The model file names no subsystems; reactions are grouped by the subsystem or pathway that their identifiers have in BiGG, VMH, KEGG or MetaCyc, so a group may be only a fragment of its pathway.

1. Acetate kinase, EC 2.7.2.15
   Acetate + ATP ⇌ Acetyl phosphate + ADP  (cytosol)
   Genes: WP_076599022.1

2. Phosphotransacetylase, EC 2.3.1.8
   Acetyl-CoA + Phosphate ⇌ Acetyl phosphate + CoA  (cytosol)
   Genes: WP_076599023.1

3. (S)-Malate:(acceptor) oxidoreductase, EC 1.1.5.4
   FAD + L-Malate → FADH2 + Oxaloacetate  (cytosol)
   Genes: WP_084560535.1

4. Oxaloacetate decarboxylase sodium pump
   H+ [cytosol] + 2 Sodium [cytosol] + Oxaloacetate [cytosol] → CO2 [cytosol] + Pyruvate [cytosol] + 2 Sodium [periplasm]

5. Pyruvate decarboxylase, EC 4.1.1.1
   H+ + Pyruvate → Acetaldehyde + CO2  (cytosol)
   Genes: WP_076599602.1

6. Alcohol dehydrogenase  reverse rxn  acetaldehyde   ethanol, EC 1.1.1.71
   Acetaldehyde + H+ + NADH → Ethanol + NAD+  (cytosol)
   Genes: WP_076599042.1

7. Alcohol dehydrogenase (ethanol), EC 1.1.1.71
   Ethanol + NAD+ ⇌ Acetaldehyde + H+ + NADH  (cytosol)
   Genes: WP_076599042.1 or WP_076599602.1

8. D-Lactaldehyde NAD+ oxidoreductase (glutathione-formylating)
   Reduced glutathione + D-Lactaldehyde + NAD+ ⇌ H+ + (R)-S-Lactoylglutathione + NADH  (cytosol)